Regulon: Lus10039940.g targets
Species: Linum usitatissimum
Database: PlantRegMap
Method: promoter motif matches that lie in conserved elements or pass the FunTFBS conservation filter

Targets with a functional binding site (FunTFBS) (592):
Lus10009051.g, Lus10034347.g, Lus10014671.g, Lus10005357.g, Lus10037596.g, Lus10040548.g, Lus10028593.g, Lus10022301.g, Lus10008325.g, Lus10015909.g, Lus10018695.g, Lus10015080.g, Lus10001781.g, Lus10027492.g, Lus10005034.g, Lus10021901.g, Lus10015728.g, Lus10032297.g, Lus10033380.g, Lus10030130.g, Lus10012775.g, Lus10041291.g, Lus10026980.g, Lus10014042.g, Lus10042541.g,
Lus10000381.g, Lus10041204.g, Lus10007037.g, Lus10033432.g, Lus10031279.g, Lus10012275.g, Lus10004124.g, Lus10018181.g, Lus10004938.g, Lus10009270.g, Lus10026061.g, Lus10040910.g, Lus10020047.g, Lus10019323.g, Lus10001837.g, Lus10019628.g, Lus10003036.g, Lus10029930.g, Lus10030165.g, Lus10038847.g, Lus10040678.g, Lus10025688.g, Lus10019072.g, Lus10041726.g, Lus10020289.g,
Lus10019979.g, Lus10043395.g, Lus10011918.g, Lus10023687.g, Lus10006871.g, Lus10019493.g, Lus10014396.g, Lus10031316.g, Lus10039518.g, Lus10025816.g, Lus10029770.g, Lus10031986.g, Lus10031240.g, Lus10015570.g, Lus10000591.g, Lus10024308.g, Lus10012216.g, Lus10007963.g, Lus10041517.g, Lus10028511.g, Lus10003432.g, Lus10010945.g, Lus10040038.g, Lus10003627.g, Lus10041376.g,
Lus10018246.g, Lus10031267.g, Lus10031679.g, Lus10021987.g, Lus10023846.g, Lus10021354.g, Lus10027510.g, Lus10019814.g, Lus10031957.g, Lus10030129.g, Lus10042909.g, Lus10023077.g, Lus10035207.g, Lus10011585.g, Lus10022763.g, Lus10019822.g, Lus10033433.g, Lus10001970.g, Lus10034587.g, Lus10022412.g, Lus10021495.g, Lus10008259.g, Lus10000844.g, Lus10005890.g, Lus10038008.g,
Lus10015268.g, Lus10025952.g, Lus10000563.g, Lus10013744.g, Lus10022023.g, Lus10035332.g, Lus10012678.g, Lus10015719.g, Lus10038762.g, Lus10010285.g, Lus10019764.g, Lus10019588.g, Lus10035806.g, Lus10029995.g, Lus10041884.g, Lus10015459.g, Lus10006224.g, Lus10024396.g, Lus10012700.g, Lus10012612.g, Lus10009453.g, Lus10016930.g, Lus10027304.g, Lus10038867.g, Lus10004095.g,
Lus10019830.g, Lus10028016.g, Lus10005379.g, Lus10019252.g, Lus10006996.g, Lus10026548.g, Lus10018322.g, Lus10040140.g, Lus10031573.g, Lus10019854.g, Lus10004978.g, Lus10029281.g, Lus10002853.g, Lus10004620.g, Lus10014091.g, Lus10035449.g, Lus10040304.g, Lus10014507.g, Lus10016906.g, Lus10003373.g, Lus10039722.g, Lus10029582.g, Lus10005111.g, Lus10015434.g, Lus10005743.g,
Lus10042268.g, Lus10009021.g, Lus10024144.g, Lus10009575.g, Lus10011630.g, Lus10028255.g, Lus10008819.g, Lus10000492.g, Lus10027493.g, Lus10039641.g, Lus10001823.g, Lus10034564.g, Lus10032277.g, Lus10011882.g, Lus10035331.g, Lus10006048.g, Lus10013941.g, Lus10021004.g, Lus10012713.g, Lus10009683.g, Lus10017892.g, Lus10013681.g, Lus10036722.g, Lus10007214.g, Lus10031342.g,
Lus10028591.g, Lus10040425.g, Lus10014832.g, Lus10002314.g, Lus10024154.g, Lus10027282.g, Lus10024169.g, Lus10008126.g, Lus10019920.g, Lus10031826.g, Lus10011245.g, Lus10040281.g, Lus10038565.g, Lus10014164.g, Lus10013274.g, Lus10025989.g, Lus10012442.g, Lus10015572.g, Lus10011590.g, Lus10023949.g, Lus10035756.g, Lus10027255.g, Lus10037482.g, Lus10017041.g, Lus10018247.g,
Lus10011572.g, Lus10030449.g, Lus10041845.g, Lus10010891.g, Lus10001363.g, Lus10027783.g, Lus10019034.g, Lus10028282.g, Lus10025502.g, Lus10038795.g, Lus10000421.g, Lus10003030.g, Lus10022849.g, Lus10008990.g, Lus10005244.g, Lus10006590.g, Lus10039235.g, Lus10015226.g, Lus10012723.g, Lus10019038.g, Lus10008937.g, Lus10031163.g, Lus10021903.g, Lus10011506.g, Lus10034349.g,
Lus10023466.g, Lus10007792.g, Lus10022406.g, Lus10019492.g, Lus10018893.g, Lus10017811.g, Lus10041754.g, Lus10038102.g, Lus10021304.g, Lus10021069.g, Lus10036647.g, Lus10005683.g, Lus10033056.g, Lus10024738.g, Lus10003211.g, Lus10008166.g, Lus10027812.g, Lus10018171.g, Lus10025712.g, Lus10036128.g, Lus10031574.g, Lus10041011.g, Lus10011016.g, Lus10004807.g, Lus10023244.g,
Lus10035036.g, Lus10019902.g, Lus10000440.g, Lus10027804.g, Lus10021632.g, Lus10003615.g, Lus10028685.g, Lus10034642.g, Lus10014157.g, Lus10007888.g, Lus10015800.g, Lus10016757.g, Lus10013924.g, Lus10038888.g, Lus10038781.g, Lus10029769.g, Lus10029624.g, Lus10021362.g, Lus10032231.g, Lus10024855.g, Lus10027390.g, Lus10020456.g, Lus10018775.g, Lus10001663.g, Lus10024643.g,
Lus10039101.g, Lus10001609.g, Lus10019410.g, Lus10027351.g, Lus10011637.g, Lus10028787.g, Lus10040415.g, Lus10024879.g, Lus10030879.g, Lus10040418.g, Lus10029220.g, Lus10012190.g, Lus10006640.g, Lus10032191.g, Lus10011154.g, Lus10009018.g, Lus10006929.g, Lus10011653.g, Lus10008154.g, Lus10017193.g, Lus10002843.g, Lus10023229.g, Lus10034345.g, Lus10023840.g, Lus10013977.g,
Lus10039618.g, Lus10001539.g, Lus10039153.g, Lus10003885.g, Lus10009697.g, Lus10009614.g, Lus10037172.g, Lus10006844.g, Lus10028589.g, Lus10034967.g, Lus10023530.g, Lus10010447.g, Lus10035337.g, Lus10028699.g, Lus10011409.g, Lus10022300.g, Lus10015186.g, Lus10031491.g, Lus10024559.g, Lus10008417.g, Lus10006580.g, Lus10025681.g, Lus10002828.g, Lus10039265.g, Lus10025418.g,
Lus10012427.g, Lus10014909.g, Lus10035758.g, Lus10018801.g, Lus10028818.g, Lus10025059.g, Lus10018087.g, Lus10041419.g, Lus10027189.g, Lus10034606.g, Lus10034643.g, Lus10009309.g, Lus10028854.g, Lus10029996.g, Lus10041876.g, Lus10007781.g, Lus10025055.g, Lus10012371.g, Lus10016819.g, Lus10002861.g, Lus10004419.g, Lus10000965.g, Lus10013214.g, Lus10008839.g, Lus10039299.g,
Lus10017096.g, Lus10003715.g, Lus10034747.g, Lus10013931.g, Lus10030012.g, Lus10024303.g, Lus10005019.g, Lus10013849.g, Lus10032796.g, Lus10002664.g, Lus10018024.g, Lus10022290.g, Lus10001265.g, Lus10000968.g, Lus10015624.g, Lus10042973.g, Lus10016533.g, Lus10004312.g, Lus10020938.g, Lus10010892.g, Lus10001234.g, Lus10029273.g, Lus10035513.g, Lus10026699.g, Lus10028592.g,
Lus10035093.g, Lus10025350.g, Lus10013321.g, Lus10034748.g, Lus10023237.g, Lus10015138.g, Lus10038850.g, Lus10011499.g, Lus10038350.g, Lus10040955.g, Lus10009539.g, Lus10029421.g, Lus10024508.g, Lus10013493.g, Lus10006651.g, Lus10021892.g, Lus10022546.g, Lus10036723.g, Lus10013460.g, Lus10013712.g, Lus10033331.g, Lus10018829.g, Lus10034113.g, Lus10036605.g, Lus10015291.g,
Lus10039151.g, Lus10022453.g, Lus10006304.g, Lus10003128.g, Lus10021396.g, Lus10017940.g, Lus10029204.g, Lus10035990.g, Lus10007771.g, Lus10016834.g, Lus10013152.g, Lus10043002.g, Lus10015687.g, Lus10001722.g, Lus10008177.g, Lus10003045.g, Lus10009659.g, Lus10042189.g, Lus10010162.g, Lus10034211.g, Lus10011432.g, Lus10018769.g, Lus10028676.g, Lus10018315.g, Lus10017464.g,
Lus10022045.g, Lus10034346.g, Lus10022789.g, Lus10003292.g, Lus10009244.g, Lus10031321.g, Lus10011379.g, Lus10038399.g, Lus10035361.g, Lus10040960.g, Lus10020290.g, Lus10034551.g, Lus10003619.g, Lus10001760.g, Lus10027993.g, Lus10026214.g, Lus10023705.g, Lus10008630.g, Lus10019540.g, Lus10043155.g, Lus10033156.g, Lus10040658.g, Lus10007330.g, Lus10007620.g, Lus10018109.g,
Lus10017030.g, Lus10014944.g, Lus10013951.g, Lus10036840.g, Lus10013330.g, Lus10011712.g, Lus10015854.g, Lus10025548.g, Lus10007646.g, Lus10012803.g, Lus10021769.g, Lus10023467.g, Lus10035570.g, Lus10026388.g, Lus10040315.g, Lus10039199.g, Lus10039932.g, Lus10011502.g, Lus10008862.g, Lus10002787.g, Lus10034065.g, Lus10025443.g, Lus10002056.g, Lus10015398.g, Lus10040030.g,
Lus10034633.g, Lus10002574.g, Lus10025801.g, Lus10018894.g, Lus10006670.g, Lus10024667.g, Lus10035599.g, Lus10031076.g, Lus10035273.g, Lus10000986.g, Lus10023871.g, Lus10017493.g, Lus10040786.g, Lus10033129.g, Lus10005342.g, Lus10010256.g, Lus10026565.g, Lus10018410.g, Lus10027281.g, Lus10015306.g, Lus10020068.g, Lus10027358.g, Lus10004463.g, Lus10040298.g, Lus10005110.g,
Lus10020898.g, Lus10021801.g, Lus10018694.g, Lus10001288.g, Lus10027803.g, Lus10016617.g, Lus10015993.g, Lus10023390.g, Lus10010872.g, Lus10023889.g, Lus10012518.g, Lus10015633.g, Lus10014092.g, Lus10041308.g, Lus10027786.g, Lus10015415.g, Lus10040076.g, Lus10015492.g, Lus10026729.g, Lus10023667.g, Lus10005668.g, Lus10040757.g, Lus10007952.g, Lus10004604.g, Lus10020385.g,
Lus10016217.g, Lus10041464.g, Lus10029326.g, Lus10038440.g, Lus10031740.g, Lus10021631.g, Lus10005216.g, Lus10041727.g, Lus10001542.g, Lus10037611.g, Lus10015575.g, Lus10013593.g, Lus10006749.g, Lus10042643.g, Lus10016090.g, Lus10015167.g, Lus10022775.g, Lus10028583.g, Lus10007021.g, Lus10006439.g, Lus10035074.g, Lus10041174.g, Lus10043384.g, Lus10022956.g, Lus10004091.g,
Lus10006172.g, Lus10038996.g, Lus10011800.g, Lus10002206.g, Lus10027669.g, Lus10011765.g, Lus10036432.g, Lus10002416.g, Lus10032545.g, Lus10023879.g, Lus10022356.g, Lus10022438.g, Lus10009134.g, Lus10035315.g, Lus10013350.g, Lus10017314.g, Lus10038426.g, Lus10018393.g, Lus10013782.g, Lus10034830.g, Lus10031508.g, Lus10035686.g, Lus10011153.g, Lus10001969.g, Lus10028920.g,
Lus10040780.g, Lus10016608.g, Lus10018623.g, Lus10029240.g, Lus10025871.g, Lus10017317.g, Lus10016634.g, Lus10035807.g, Lus10003872.g, Lus10042591.g, Lus10032594.g, Lus10026404.g, Lus10015359.g, Lus10034095.g, Lus10007323.g, Lus10014764.g, Lus10012481.g
